Organism: Dysgonomonas mossii DSM 22836. Proteins placed by automatic annotation (unreviewed entries).

Sub-pathway: D-alanine from L-alanine
Step 1 of 1: alanine racemase (EC 5.1.1.1). Genes: HMPREF9456_00718 (F8WXK9)
  L-alanine = D-alanine [RHEA:20249]

Pathway: D-alanine biosynthesis (amino-acid biosynthesis) in Dysgonomonas mossii DSM 22836.
